Organism: Rattus norvegicus (translated from human by orthology)

Regulation collected from pathway and interaction resources:
1. A0A0G2JSI8 regulates transcription of [this gene product] [HTRIdb, PAZAR, ReMap, DoRothEA confidence B; PMID 20610535]
2. Foxp3 regulates transcription of [this gene product] [HTRIdb; PMID 20554955]

Target: A6JS01
Identifier: A6JS01